Pathway: Cysteine and methionine metabolism - Pseudomonas thivervalensis
KEGG pathway pthv00270
Organism: Pseudomonas thivervalensis (Prokaryotes > Bacteria > other Gammaproteobacteria > Pseudomonas)
Derived from the reference map by orthology, which does not show that the pathway is active here.
Only part of this genome's gene assignments is listed here.
Class: Metabolism > Amino acid metabolism

Cysteine and methionine are sulfur-containing amino acids. Cysteine is synthesized from serine through different pathways in different organism groups. In bacteria and plants, cysteine is converted from serine (via acetylserine) by transfer of hydrogen sulfide. In animals, methionine-derived homocysteine is used as sulfur source and its condensation product with serine (cystathionine) is converted to cysteine. Cysteine is metabolized to pyruvate in multiple routes. Methionine is an essential amino acid, which animals cannot synthesize. In bacteria and plants, methionine is synthesized from aspartate. S-Adenosylmethionine (SAM), synthesized from methionine and ATP, is a methyl group donor in many important transfer reactions including DNA methylation for regulation of gene expression. SAM may also be used to regenerate methionine in the methionine salvage pathway.

## Reactions
- S-Methyl-5-thio-D-ribose 1-phosphate <=> S-Methyl-5-thio-D-ribulose 1-phosphate (R04420, EC 5.3.1.23). Catalysed by methylthioribose-1-phosphate isomerase: mtnA (CE140_11630).
- 4-Phospho-L-aspartate => L-Aspartate 4-semialdehyde. L-Aspartate 4-semialdehyde + Orthophosphate + NADP+ <=> 4-Phospho-L-aspartate + NADPH + H+ (R02291, EC 1.2.1.11). Catalysed by aspartate-semialdehyde dehydrogenase: asd (CE140_00415).
- O-Succinyl-L-homoserine => L-Cystathionine. O-Succinyl-L-homoserine + L-Cysteine <=> L-Cystathionine + Succinate (R03260, EC 2.5.1.48). Catalysed by cystathionine gamma-synthase: CE140_24675.
- L-Cystathionine => L-Homocysteine. L-Cystathionine + H2O <=> L-Homocysteine + Ammonia + Pyruvate (R01286, EC 4.4.1.13). Catalysed by cysteine-S-conjugate beta-lyase: metC (CE140_02790); cysteine-S-conjugate beta-lyase: CE140_05435.
- L-Cystathionine <=> L-Cysteine. L-Cystathionine + H2O <=> L-Cysteine + Ammonia + 2-Oxobutanoate (R01001, EC 4.4.1.1). Catalysed by cystathionine gamma-lyase / homocysteine desulfhydrase: CE140_19790.
- L-Serine <=> O-Acetyl-L-serine. L-Serine + Acetyl-CoA <=> O-Acetyl-L-serine + CoA (R00586, EC 2.3.1.30). Catalysed by serine O-acetyltransferase: cysE (CE140_14770).
- O-Acetyl-L-homoserine => L-Homocysteine. O-Acetyl-L-homoserine + Thiosulfate + Thioredoxin + H+ <=> L-Homocysteine + Sulfite + Thioredoxin disulfide + Acetate (R02026). Catalysed by cystathionine gamma-synthase: CE140_24675.
- O-Acetyl-L-homoserine => L-Cystathionine. O-Acetyl-L-homoserine + L-Cysteine <=> L-Cystathionine + Acetate (R03217, EC 2.5.1.48). Catalysed by cystathionine gamma-synthase: CE140_24675.
- O-Succinyl-L-homoserine => 2-Oxobutanoate. O-Succinyl-L-homoserine + H2O <=> 2-Oxobutanoate + Succinate + Ammonia (R00999, EC 2.5.1.48). Catalysed by cystathionine gamma-synthase: CE140_24675.
- 2-Oxobutanoate <=> (S)-2-Aminobutanoate. (S)-2-Aminobutanoate + 2-Oxoglutarate <=> 2-Oxobutanoate + L-Glutamate (R10991, EC 2.6.1.42). Catalysed by branched-chain amino acid aminotransferase: CE140_02040.
- O-Succinyl-L-homoserine => L-Homocysteine. O-Succinyl-L-homoserine + Hydrogen sulfide <=> L-Homocysteine + Succinate (R01288, EC 2.5.1.48). Catalysed by cystathionine gamma-synthase: CE140_24675.
- L-Cysteine <=> Pyruvate. L-Cysteine + H2O <=> Hydrogen sulfide + Pyruvate + Ammonia (R00782, EC 4.4.1.1, 4.4.1.13). Catalysed by cysteine-S-conjugate beta-lyase: metC; cysteine-S-conjugate beta-lyase: CE140_05435; cystathionine gamma-lyase / homocysteine desulfhydrase: CE140_19790.
- L-Cystine => Thiocysteine. L-Cystine + H2O <=> Pyruvate + Ammonia + Thiocysteine (R02408, EC 4.4.1.1, 4.4.1.13). Catalysed by cysteine-S-conjugate beta-lyase: metC; cysteine-S-conjugate beta-lyase: CE140_05435; cystathionine gamma-lyase / homocysteine desulfhydrase: CE140_19790.

## Modules complete in this genome
- Cysteine biosynthesis, serine => cysteine (M00021)
